(R)-pantothenate biosynthesis in Mycobacterium sherrisii

Class: Cofactor biosynthesis. Proteins placed by automatic annotation (unreviewed entries).

Sub-pathway: (R)-pantoate from 3-methyl-2-oxobutanoate
Step 1 of 2: 3-methyl-2-oxobutanoate hydroxymethyltransferase (EC 2.1.2.11). Genes: panB (BHQ21_14315, A0A1E3SV67)
  (6R)-5,10-methylene-5,6,7,8-tetrahydrofolate + 3-methyl-2-oxobutanoate + H2O = 2-dehydropantoate + (6S)-5,6,7,8-tetrahydrofolate [RHEA:11824]
Step 2 of 2: 2-dehydropantoate 2-reductase (EC 1.1.1.169). Genes: BHQ21_20480 (A0A1E3SNQ4)
  (R)-pantoate + NADP(+) = 2-dehydropantoate + NADPH + H(+) [RHEA:16233]

Sub-pathway: beta-alanine from L-aspartate
Step 1 of 1: aspartate 1-decarboxylase (EC 4.1.1.11). Genes: panD (BHQ21_13625, A0A1E3SUJ0)
  L-aspartate + H(+) = beta-alanine + CO2 [RHEA:19497]

Sub-pathway: (R)-pantothenate from (R)-pantoate and beta-alanine
Step 1 of 1: pantoate--beta-alanine ligase (AMP-forming) (EC 6.3.2.1). Genes: panC (BHQ21_13620, A0A1E3SUC0)
  (R)-pantoate + beta-alanine + ATP = (R)-pantothenate + AMP + diphosphate + H(+) [RHEA:10912]
